Tricarboxylic acid cycle in Colletotrichum orbiculare MAFF 240422

Class: Carbohydrate metabolism. Proteins placed by automatic annotation (unreviewed entries).

Sub-pathway: succinate from succinyl-CoA (ligase route)
Step 1 of 1: succinate--CoA ligase (ADP-forming) (EC 6.2.1.5). Genes: Cob_v011096 (N4UWN9), Cob_v003842 (A0A484FZX7)
  succinate + ATP + CoA = succinyl-CoA + ADP + phosphate [RHEA:17661]

Sub-pathway: fumarate from succinate (eukaryal route)
Step 1 of 1: succinate dehydrogenase (EC 1.3.5.1). Genes: Cob_v000985 (N4VK48), Cob_v000986 (N4VMM4)
  a quinone + succinate = fumarate + a quinol [RHEA:40523]
